TSC22D1: predicted functional interactions
Reactome functional interaction network. Organism: Homo sapiens.

TSC22D1 has a predicted functional interaction (classifier score) with SP110 (0.91), TSC22D3 (0.92), TSC22D4 (0.99), WIZ (0.89).